Glycolysis in Mobiluncus curtisii ATCC 43063

Genome GCF_000196535.1 (Actinomycetota); 10 of 18 orthologous groups present.

- Pgi, Glucose-6-phosphate isomerase (COG0166; EC 5.3.1.9): HMPREF0573_RS01310 (WP_013188692.1, 557 aa)
- PfkA, 6-phosphofructokinase, ATP- or PPi-dependent (COG0205; EC 2.7.1.11;EC 2.7.1.90): HMPREF0573_RS01315 (WP_013188693.1, 776 aa), HMPREF0573_RS08795 (WP_004010601.1, 399 aa)
- RbsK, 6-phosphofructokinase, ribokinase family (COG0524; EC 2.7.1.11): HMPREF0573_RS02890 (WP_244855366.1, 255 aa), HMPREF0573_RS06930 (WP_013189377.1, 311 aa), HMPREF0573_RS07360 (WP_013189431.1, 321 aa)
- Fba, Fructose bisphosphate aldolase, class II (COG0191; EC 4.1.2.13): HMPREF0573_RS02660 (WP_004007974.1, 341 aa), HMPREF0573_RS04745 (WP_013189052.1, 278 aa)
- TpiA, Triosephosphate isomerase (COG0149; EC 5.3.1.1): HMPREF0573_RS07870 (WP_004010716.1, 258 aa)
- GapA, Glyceraldehyde-3-phosphate dehydrogenase (COG0057; EC 1.2.1.12): HMPREF0573_RS07860 (WP_169756403.1, 335 aa)
- Pgk, 3-phosphoglycerate kinase (COG0126; EC 2.7.2.3): HMPREF0573_RS07865 (WP_004006895.1, 397 aa)
- GpmA, Phosphoglycerate mutase, BPG-dependent (COG0588; EC 5.4.2.11): HMPREF0573_RS04040 (WP_013188980.1, 244 aa)
- Eno, Enolase (COG0148; EC 4.2.1.11): HMPREF0573_RS02215 (WP_036324445.1, 425 aa)
- PykF, Pyruvate kinase (COG0469; EC 2.7.1.40): HMPREF0573_RS03105 (WP_004007869.1, 473 aa)
Not found in this genome: Glk (COG0837), Hxk (COG5026), OxdD (COG2140), Pfk2 (COG4809), Fba1 (COG3588), FbaB (COG1830), GpmI (COG0696), ApgM (COG3635)
